Carubv10027894m.g targets
Capsella rubella, PlantRegMap

Method: promoter scan with the factor's binding motif, no further support

Genes with the motif in their promoter (1037):
Carubv10000067m.g Carubv10000071m.g Carubv10000116m.g Carubv10000122m.g Carubv10000168m.g Carubv10000202m.g Carubv10000215m.g Carubv10000237m.g Carubv10000269m.g Carubv10000281m.g Carubv10000294m.g Carubv10000321m.g Carubv10000401m.g Carubv10000508m.g Carubv10000518m.g Carubv10000628m.g Carubv10000670m.g Carubv10000713m.g Carubv10000715m.g Carubv10000754m.g Carubv10000781m.g Carubv10000791m.g Carubv10000883m.g Carubv10000893m.g Carubv10000965m.g
Carubv10000998m.g Carubv10001002m.g Carubv10001004m.g Carubv10001022m.g Carubv10001149m.g Carubv10001155m.g Carubv10001175m.g Carubv10001214m.g Carubv10001230m.g Carubv10001238m.g Carubv10001242m.g Carubv10001305m.g Carubv10001313m.g Carubv10001335m.g Carubv10001370m.g Carubv10001377m.g Carubv10001412m.g Carubv10001432m.g Carubv10001476m.g Carubv10001485m.g Carubv10001492m.g Carubv10001579m.g Carubv10001644m.g Carubv10001655m.g Carubv10001662m.g
Carubv10001670m.g Carubv10001676m.g Carubv10001705m.g Carubv10001731m.g Carubv10001743m.g Carubv10001792m.g Carubv10001823m.g Carubv10001832m.g Carubv10001861m.g Carubv10001865m.g Carubv10001893m.g Carubv10001929m.g Carubv10001963m.g Carubv10001995m.g Carubv10002044m.g Carubv10002126m.g Carubv10002162m.g Carubv10002212m.g Carubv10002213m.g Carubv10002218m.g Carubv10002225m.g Carubv10002251m.g Carubv10002297m.g Carubv10002312m.g Carubv10002363m.g
Carubv10002403m.g Carubv10002414m.g Carubv10002433m.g Carubv10002441m.g Carubv10002445m.g Carubv10002453m.g Carubv10002486m.g Carubv10002499m.g Carubv10002517m.g Carubv10002518m.g Carubv10002551m.g Carubv10002557m.g Carubv10002563m.g Carubv10002598m.g Carubv10002619m.g Carubv10002645m.g Carubv10002709m.g Carubv10002745m.g Carubv10002775m.g Carubv10002810m.g Carubv10002816m.g Carubv10002831m.g Carubv10002856m.g Carubv10002887m.g Carubv10002896m.g
Carubv10002929m.g Carubv10002930m.g Carubv10002940m.g Carubv10002966m.g Carubv10002985m.g Carubv10003000m.g Carubv10003051m.g Carubv10003137m.g Carubv10003149m.g Carubv10003152m.g Carubv10003160m.g Carubv10003257m.g Carubv10003279m.g Carubv10003289m.g Carubv10003312m.g Carubv10003331m.g Carubv10003332m.g Carubv10003353m.g Carubv10003392m.g Carubv10003405m.g Carubv10003422m.g Carubv10003433m.g Carubv10003437m.g Carubv10003457m.g Carubv10003463m.g
Carubv10003537m.g Carubv10003546m.g Carubv10003549m.g Carubv10003556m.g Carubv10003561m.g Carubv10003566m.g Carubv10003568m.g Carubv10003592m.g Carubv10003596m.g Carubv10003601m.g Carubv10003614m.g Carubv10003628m.g Carubv10003629m.g Carubv10003668m.g Carubv10003673m.g Carubv10003675m.g Carubv10003683m.g Carubv10003704m.g Carubv10003721m.g Carubv10003725m.g Carubv10003768m.g Carubv10003786m.g Carubv10003795m.g Carubv10003887m.g Carubv10003895m.g
Carubv10003931m.g Carubv10004017m.g Carubv10004121m.g Carubv10004156m.g Carubv10004186m.g Carubv10004191m.g Carubv10004239m.g Carubv10004257m.g Carubv10004284m.g Carubv10004329m.g Carubv10004358m.g Carubv10004360m.g Carubv10004361m.g Carubv10004375m.g Carubv10004387m.g Carubv10004433m.g Carubv10004458m.g Carubv10004459m.g Carubv10004480m.g Carubv10004491m.g Carubv10004517m.g Carubv10004604m.g Carubv10004640m.g Carubv10004661m.g Carubv10004662m.g
Carubv10004780m.g Carubv10004783m.g Carubv10004845m.g Carubv10005035m.g Carubv10005068m.g Carubv10005074m.g Carubv10005103m.g Carubv10005170m.g Carubv10005182m.g Carubv10005188m.g Carubv10005191m.g Carubv10005225m.g Carubv10005242m.g Carubv10005417m.g Carubv10005418m.g Carubv10005453m.g Carubv10005483m.g Carubv10005512m.g Carubv10005515m.g Carubv10005519m.g Carubv10005549m.g Carubv10005552m.g Carubv10005714m.g Carubv10005772m.g Carubv10005779m.g
Carubv10005788m.g Carubv10005791m.g Carubv10005799m.g Carubv10005937m.g Carubv10005945m.g Carubv10006031m.g Carubv10006038m.g Carubv10006147m.g Carubv10006195m.g Carubv10006197m.g Carubv10006200m.g Carubv10006222m.g Carubv10006257m.g Carubv10006302m.g Carubv10006342m.g Carubv10006362m.g Carubv10006404m.g Carubv10006433m.g Carubv10006448m.g Carubv10006468m.g Carubv10006481m.g Carubv10006537m.g Carubv10006555m.g Carubv10006566m.g Carubv10006600m.g
Carubv10006615m.g Carubv10006667m.g Carubv10006698m.g Carubv10006702m.g Carubv10006706m.g Carubv10006721m.g Carubv10006809m.g Carubv10006816m.g Carubv10006818m.g Carubv10006860m.g Carubv10006862m.g Carubv10006886m.g Carubv10006907m.g Carubv10006922m.g Carubv10006948m.g Carubv10006959m.g Carubv10006965m.g Carubv10006984m.g Carubv10006986m.g Carubv10007015m.g Carubv10007019m.g Carubv10007028m.g Carubv10007035m.g Carubv10007039m.g Carubv10007082m.g
Carubv10007176m.g Carubv10007177m.g Carubv10007183m.g Carubv10007239m.g Carubv10007245m.g Carubv10007261m.g Carubv10007285m.g Carubv10007296m.g Carubv10007297m.g Carubv10007321m.g Carubv10007329m.g Carubv10007334m.g Carubv10007354m.g Carubv10007362m.g Carubv10007408m.g Carubv10007410m.g Carubv10007414m.g Carubv10007416m.g Carubv10007446m.g Carubv10007450m.g Carubv10007473m.g Carubv10007476m.g Carubv10007486m.g Carubv10007496m.g Carubv10007530m.g
Carubv10007561m.g Carubv10007586m.g Carubv10007592m.g Carubv10007603m.g Carubv10007676m.g Carubv10007680m.g Carubv10007706m.g Carubv10007713m.g Carubv10007727m.g Carubv10007761m.g Carubv10007784m.g Carubv10007793m.g Carubv10007810m.g Carubv10007829m.g Carubv10007838m.g Carubv10007845m.g Carubv10007850m.g Carubv10007857m.g Carubv10007907m.g Carubv10007909m.g Carubv10007912m.g Carubv10007918m.g Carubv10007961m.g Carubv10007963m.g Carubv10007980m.g
Carubv10008099m.g Carubv10008122m.g Carubv10008192m.g Carubv10008195m.g Carubv10008253m.g Carubv10008255m.g Carubv10008264m.g Carubv10008284m.g Carubv10008303m.g Carubv10008321m.g Carubv10008334m.g Carubv10008398m.g Carubv10008472m.g Carubv10008493m.g Carubv10008608m.g Carubv10008623m.g Carubv10008663m.g Carubv10008673m.g Carubv10008695m.g Carubv10008713m.g Carubv10008738m.g Carubv10008764m.g Carubv10008775m.g Carubv10008803m.g Carubv10008852m.g
Carubv10008889m.g Carubv10008902m.g Carubv10008903m.g Carubv10008907m.g Carubv10008942m.g Carubv10008965m.g Carubv10008981m.g Carubv10009006m.g Carubv10009044m.g Carubv10009047m.g Carubv10009120m.g Carubv10009157m.g Carubv10009192m.g Carubv10009215m.g Carubv10009233m.g Carubv10009258m.g Carubv10009296m.g Carubv10009313m.g Carubv10009317m.g Carubv10009323m.g Carubv10009367m.g Carubv10009421m.g Carubv10009430m.g Carubv10009443m.g Carubv10009453m.g
Carubv10009483m.g Carubv10009522m.g Carubv10009571m.g Carubv10009591m.g Carubv10009724m.g Carubv10009736m.g Carubv10009748m.g Carubv10009753m.g Carubv10009754m.g Carubv10009793m.g Carubv10009816m.g Carubv10009822m.g Carubv10009851m.g Carubv10009945m.g Carubv10009960m.g Carubv10010074m.g Carubv10010100m.g Carubv10010133m.g Carubv10010148m.g Carubv10010175m.g Carubv10010188m.g Carubv10010216m.g Carubv10010353m.g Carubv10010355m.g Carubv10010362m.g
Carubv10010383m.g Carubv10010397m.g Carubv10010429m.g Carubv10010431m.g Carubv10010489m.g Carubv10010493m.g Carubv10010507m.g Carubv10010542m.g Carubv10010555m.g Carubv10010570m.g Carubv10010584m.g Carubv10010592m.g Carubv10010597m.g Carubv10010619m.g Carubv10010627m.g Carubv10010664m.g Carubv10010677m.g Carubv10010703m.g Carubv10010737m.g Carubv10010802m.g Carubv10010811m.g Carubv10010881m.g Carubv10010901m.g Carubv10010937m.g Carubv10010978m.g
Carubv10010980m.g Carubv10010989m.g Carubv10010997m.g Carubv10011002m.g Carubv10011003m.g Carubv10011032m.g Carubv10011063m.g Carubv10011096m.g Carubv10011100m.g Carubv10011206m.g Carubv10011208m.g Carubv10011273m.g Carubv10011277m.g Carubv10011298m.g Carubv10011299m.g Carubv10011318m.g Carubv10011333m.g Carubv10011339m.g Carubv10011374m.g Carubv10011375m.g Carubv10011400m.g Carubv10011460m.g Carubv10011519m.g Carubv10011546m.g Carubv10011558m.g
Carubv10011563m.g Carubv10011587m.g Carubv10011640m.g Carubv10011676m.g Carubv10011694m.g Carubv10011797m.g Carubv10011821m.g Carubv10011844m.g Carubv10011869m.g Carubv10011878m.g Carubv10011882m.g Carubv10011913m.g Carubv10011929m.g Carubv10011956m.g Carubv10011995m.g Carubv10012014m.g Carubv10012049m.g Carubv10012073m.g Carubv10012116m.g Carubv10012122m.g Carubv10012141m.g Carubv10012159m.g Carubv10012166m.g Carubv10012169m.g Carubv10012197m.g
Carubv10012208m.g Carubv10012217m.g Carubv10012251m.g Carubv10012284m.g Carubv10012285m.g Carubv10012302m.g Carubv10012351m.g Carubv10012355m.g Carubv10012360m.g Carubv10012365m.g Carubv10012397m.g Carubv10012438m.g Carubv10012443m.g Carubv10012446m.g Carubv10012486m.g Carubv10012497m.g Carubv10012500m.g Carubv10012528m.g Carubv10012556m.g Carubv10012580m.g Carubv10012602m.g Carubv10012624m.g Carubv10012656m.g Carubv10012674m.g Carubv10012692m.g
Carubv10012693m.g Carubv10012707m.g Carubv10012708m.g Carubv10012715m.g Carubv10012716m.g Carubv10012720m.g Carubv10012725m.g Carubv10012726m.g Carubv10012727m.g Carubv10012731m.g Carubv10012734m.g Carubv10012750m.g Carubv10012779m.g Carubv10012788m.g Carubv10012789m.g Carubv10012856m.g Carubv10012884m.g Carubv10012898m.g Carubv10012918m.g Carubv10013038m.g Carubv10013044m.g Carubv10013114m.g Carubv10013149m.g Carubv10013152m.g Carubv10013190m.g
Carubv10013203m.g Carubv10013222m.g Carubv10013239m.g Carubv10013258m.g Carubv10013272m.g Carubv10013333m.g Carubv10013371m.g Carubv10013451m.g Carubv10013492m.g Carubv10013521m.g Carubv10013524m.g Carubv10013666m.g Carubv10013687m.g Carubv10013732m.g Carubv10013743m.g Carubv10013745m.g Carubv10013778m.g Carubv10013794m.g Carubv10013805m.g Carubv10013806m.g Carubv10013823m.g Carubv10013854m.g Carubv10013861m.g Carubv10013867m.g Carubv10013870m.g
Carubv10013878m.g Carubv10013954m.g Carubv10013959m.g Carubv10013964m.g Carubv10013977m.g Carubv10014046m.g Carubv10014115m.g Carubv10014142m.g Carubv10014169m.g Carubv10014176m.g Carubv10014186m.g Carubv10014214m.g Carubv10014259m.g Carubv10014312m.g Carubv10014378m.g Carubv10014384m.g Carubv10014490m.g Carubv10014510m.g Carubv10014583m.g Carubv10014599m.g Carubv10014609m.g Carubv10014647m.g Carubv10014648m.g Carubv10014656m.g Carubv10014675m.g
Carubv10014682m.g Carubv10014702m.g Carubv10014716m.g Carubv10014741m.g Carubv10014751m.g Carubv10014756m.g Carubv10014762m.g Carubv10014768m.g Carubv10014784m.g Carubv10014930m.g Carubv10014989m.g Carubv10014995m.g Carubv10015003m.g Carubv10015032m.g Carubv10015039m.g Carubv10015069m.g Carubv10015148m.g Carubv10015151m.g Carubv10015173m.g Carubv10015187m.g Carubv10015238m.g Carubv10015239m.g Carubv10015257m.g Carubv10015270m.g Carubv10015305m.g
Carubv10015334m.g Carubv10015346m.g Carubv10015350m.g Carubv10015375m.g Carubv10015420m.g Carubv10015448m.g Carubv10015450m.g Carubv10015473m.g Carubv10015523m.g Carubv10015526m.g Carubv10015604m.g Carubv10015628m.g Carubv10015645m.g Carubv10015676m.g Carubv10015699m.g Carubv10015735m.g Carubv10015737m.g Carubv10015752m.g Carubv10015770m.g Carubv10015804m.g Carubv10015818m.g Carubv10015822m.g Carubv10015844m.g Carubv10015865m.g Carubv10015917m.g
Carubv10015918m.g Carubv10015965m.g Carubv10015976m.g Carubv10016035m.g Carubv10016134m.g Carubv10016139m.g Carubv10016166m.g Carubv10016184m.g Carubv10016190m.g Carubv10016242m.g Carubv10016276m.g Carubv10016304m.g Carubv10016313m.g Carubv10016315m.g Carubv10016352m.g Carubv10016357m.g Carubv10016374m.g Carubv10016396m.g Carubv10016441m.g Carubv10016495m.g Carubv10016546m.g Carubv10016558m.g Carubv10016654m.g Carubv10016663m.g Carubv10016687m.g
Carubv10016691m.g Carubv10016771m.g Carubv10016913m.g Carubv10016960m.g Carubv10016984m.g Carubv10017008m.g Carubv10017083m.g Carubv10017134m.g Carubv10017183m.g Carubv10017226m.g Carubv10017332m.g Carubv10017364m.g Carubv10017375m.g Carubv10017389m.g Carubv10017448m.g Carubv10017463m.g Carubv10017549m.g Carubv10017586m.g Carubv10017639m.g Carubv10017645m.g Carubv10017716m.g Carubv10017717m.g Carubv10017755m.g Carubv10017806m.g Carubv10017850m.g
Carubv10017861m.g Carubv10017938m.g Carubv10017949m.g Carubv10018020m.g Carubv10018030m.g Carubv10018031m.g Carubv10018040m.g Carubv10018078m.g Carubv10018144m.g Carubv10018170m.g Carubv10018180m.g Carubv10018214m.g Carubv10018237m.g Carubv10018255m.g Carubv10018258m.g Carubv10018296m.g Carubv10018315m.g Carubv10018317m.g Carubv10018320m.g Carubv10018362m.g Carubv10018388m.g Carubv10018407m.g Carubv10018425m.g Carubv10018443m.g Carubv10018457m.g
Carubv10018477m.g Carubv10018486m.g Carubv10018566m.g Carubv10018596m.g Carubv10018617m.g Carubv10018645m.g Carubv10018681m.g Carubv10018690m.g Carubv10018737m.g Carubv10018751m.g Carubv10018761m.g Carubv10018774m.g Carubv10018820m.g Carubv10018839m.g Carubv10018849m.g Carubv10018850m.g Carubv10018874m.g Carubv10018883m.g Carubv10018904m.g Carubv10018925m.g Carubv10018944m.g Carubv10018956m.g Carubv10018988m.g Carubv10018993m.g Carubv10019008m.g
Carubv10019011m.g Carubv10019046m.g Carubv10019063m.g Carubv10019079m.g Carubv10019093m.g Carubv10019102m.g Carubv10019110m.g Carubv10019136m.g Carubv10019138m.g Carubv10019169m.g Carubv10019185m.g Carubv10019191m.g Carubv10019228m.g Carubv10019237m.g Carubv10019249m.g Carubv10019324m.g Carubv10019334m.g Carubv10019345m.g Carubv10019355m.g Carubv10019368m.g Carubv10019377m.g Carubv10019383m.g Carubv10019419m.g Carubv10019424m.g Carubv10019459m.g
Carubv10019465m.g Carubv10019527m.g Carubv10019529m.g Carubv10019547m.g Carubv10019567m.g Carubv10019580m.g Carubv10019589m.g Carubv10019592m.g Carubv10019597m.g Carubv10019606m.g Carubv10019685m.g Carubv10019690m.g Carubv10019696m.g Carubv10019705m.g Carubv10019756m.g Carubv10019825m.g Carubv10019841m.g Carubv10019861m.g Carubv10019902m.g Carubv10019970m.g Carubv10020009m.g Carubv10020081m.g Carubv10020105m.g Carubv10020185m.g Carubv10020219m.g
Carubv10020220m.g Carubv10020363m.g Carubv10020374m.g Carubv10020408m.g Carubv10020430m.g Carubv10020442m.g Carubv10020469m.g Carubv10020477m.g Carubv10020489m.g Carubv10020547m.g Carubv10020569m.g Carubv10020588m.g Carubv10020608m.g Carubv10020658m.g Carubv10020665m.g Carubv10020683m.g Carubv10020707m.g Carubv10020709m.g Carubv10020713m.g Carubv10020727m.g Carubv10020741m.g Carubv10020755m.g Carubv10020756m.g Carubv10020964m.g Carubv10021127m.g
Carubv10021156m.g Carubv10021190m.g Carubv10021270m.g Carubv10021297m.g Carubv10021307m.g Carubv10021355m.g Carubv10021365m.g Carubv10021367m.g Carubv10021386m.g Carubv10021402m.g Carubv10021414m.g Carubv10021439m.g Carubv10021466m.g Carubv10021495m.g Carubv10021519m.g Carubv10021520m.g Carubv10021538m.g Carubv10021546m.g Carubv10021568m.g Carubv10021580m.g Carubv10021600m.g Carubv10021608m.g Carubv10021686m.g Carubv10021726m.g Carubv10021735m.g
Carubv10021782m.g Carubv10021783m.g Carubv10021804m.g Carubv10021826m.g Carubv10021852m.g Carubv10021884m.g Carubv10021954m.g Carubv10021972m.g Carubv10021990m.g Carubv10022008m.g Carubv10022037m.g Carubv10022062m.g Carubv10022152m.g Carubv10022168m.g Carubv10022171m.g Carubv10022172m.g Carubv10022224m.g Carubv10022247m.g Carubv10022273m.g Carubv10022291m.g Carubv10022330m.g Carubv10022345m.g Carubv10022371m.g Carubv10022427m.g Carubv10022457m.g
Carubv10022498m.g Carubv10022530m.g Carubv10022536m.g Carubv10022571m.g Carubv10022611m.g Carubv10022629m.g Carubv10022647m.g Carubv10022666m.g Carubv10022673m.g Carubv10022707m.g Carubv10022721m.g Carubv10022846m.g Carubv10022933m.g Carubv10022946m.g Carubv10023005m.g Carubv10023113m.g Carubv10023129m.g Carubv10023170m.g Carubv10023217m.g Carubv10023292m.g Carubv10023439m.g Carubv10023462m.g Carubv10023511m.g Carubv10023566m.g Carubv10023572m.g
Carubv10023591m.g Carubv10023785m.g Carubv10023795m.g Carubv10023832m.g Carubv10023837m.g Carubv10023970m.g Carubv10023982m.g Carubv10024067m.g Carubv10024100m.g Carubv10024122m.g Carubv10024153m.g Carubv10024178m.g Carubv10024202m.g Carubv10024222m.g Carubv10024236m.g Carubv10024378m.g Carubv10024383m.g Carubv10024408m.g Carubv10024413m.g Carubv10024417m.g Carubv10024423m.g Carubv10024445m.g Carubv10024464m.g Carubv10024473m.g Carubv10024499m.g
Carubv10024507m.g Carubv10024530m.g Carubv10024531m.g Carubv10024580m.g Carubv10024603m.g Carubv10024635m.g Carubv10024678m.g Carubv10024683m.g Carubv10024693m.g Carubv10024721m.g Carubv10024746m.g Carubv10024769m.g Carubv10024826m.g Carubv10024861m.g Carubv10024876m.g Carubv10024890m.g Carubv10024899m.g Carubv10024904m.g Carubv10024932m.g Carubv10024973m.g Carubv10024988m.g Carubv10025061m.g Carubv10025113m.g Carubv10025141m.g Carubv10025145m.g
Carubv10025161m.g Carubv10025171m.g Carubv10025196m.g Carubv10025200m.g Carubv10025204m.g Carubv10025217m.g Carubv10025218m.g Carubv10025223m.g Carubv10025227m.g Carubv10025263m.g Carubv10025265m.g Carubv10025309m.g Carubv10025324m.g Carubv10025331m.g Carubv10025340m.g Carubv10025398m.g Carubv10025418m.g Carubv10025435m.g Carubv10025471m.g Carubv10025477m.g Carubv10025490m.g Carubv10025502m.g Carubv10025554m.g Carubv10025563m.g Carubv10025593m.g
Carubv10025596m.g Carubv10025626m.g Carubv10025632m.g Carubv10025669m.g Carubv10025691m.g Carubv10025703m.g Carubv10025749m.g Carubv10025757m.g Carubv10025763m.g Carubv10025834m.g Carubv10025920m.g Carubv10025957m.g Carubv10026053m.g Carubv10026137m.g Carubv10026210m.g Carubv10026242m.g Carubv10026279m.g Carubv10026312m.g Carubv10026343m.g Carubv10026389m.g Carubv10026405m.g Carubv10026436m.g Carubv10026456m.g Carubv10026512m.g Carubv10026572m.g
Carubv10026590m.g Carubv10026613m.g Carubv10026635m.g Carubv10026661m.g Carubv10026706m.g Carubv10026879m.g Carubv10026913m.g Carubv10026917m.g Carubv10026928m.g Carubv10026965m.g Carubv10026970m.g Carubv10026986m.g Carubv10027011m.g Carubv10027031m.g Carubv10027050m.g Carubv10027055m.g Carubv10027066m.g Carubv10027072m.g Carubv10027088m.g Carubv10027184m.g Carubv10027253m.g Carubv10027278m.g Carubv10027292m.g Carubv10027314m.g Carubv10027364m.g
Carubv10027374m.g Carubv10027378m.g Carubv10027385m.g Carubv10027387m.g Carubv10027461m.g Carubv10027492m.g Carubv10027509m.g Carubv10027510m.g Carubv10027553m.g Carubv10027599m.g Carubv10027634m.g Carubv10027636m.g Carubv10027652m.g Carubv10027675m.g Carubv10027727m.g Carubv10027738m.g Carubv10027747m.g Carubv10027772m.g Carubv10027798m.g Carubv10027821m.g Carubv10027879m.g Carubv10027900m.g Carubv10027996m.g Carubv10028055m.g Carubv10028061m.g
Carubv10028083m.g Carubv10028110m.g Carubv10028121m.g Carubv10028132m.g Carubv10028175m.g Carubv10028186m.g Carubv10028201m.g Carubv10028215m.g Carubv10028227m.g Carubv10028263m.g Carubv10028280m.g Carubv10028303m.g Carubv10028307m.g Carubv10028325m.g Carubv10028341m.g Carubv10028350m.g Carubv10028351m.g Carubv10028391m.g Carubv10028394m.g Carubv10028400m.g Carubv10028422m.g Carubv10028432m.g Carubv10028441m.g Carubv10028462m.g Carubv10028471m.g
Carubv10028504m.g Carubv10028506m.g Carubv10028513m.g Carubv10028547m.g Carubv10028594m.g Carubv10028597m.g Carubv10028599m.g Carubv10028604m.g Carubv10028605m.g Carubv10028646m.g Carubv10028674m.g Carubv10028689m.g
